Haecon_GEMv0.0 (haecon-GEM): Vitamin A metabolism
Organism: Haemonchus contortus
8 reactions and 1 gene.

1. Lecithin Retinol Acyltransferase (11-Cis) (MAR01506), EC 1.14.14.1
   11-cis-retinol + PC-LD pool → 2-lysolecithin pool + retinyl-ester  (cytosol)
   Evidence: PMID 1503811

2. Lecithin Retinol Acyltransferase (9-Cis) (MAR01507), EC 5.4.99.7
   9-cis-retinol + PC-LD pool → 2-lysolecithin pool + Fatty Acid 9-Cis-Retinol  (cytosol)
   Evidence: PMID 1503811

3. Retinol Dehydrogenase (9-Cis, NADPH) (MAR01690), EC 1.1.1.105
   9-cis-retinol + NADP+ → 9-cis-retinal + H+ + NADPH  (cytosol)
   Genes: V3C99_005349
   Evidence: PMID 12226107, 12372410, 12435598, 1503811, 15258582, 15322982

4. MAR02993, EC 2.5.1.18
   9-cis-retinal + H+ + NADPH + O2 → 4-OH-retinal + H2O + NADP+  (cytosol)
   Evidence: PMID 9647871

5. MAR02960, EC 2.5.1.18
   11-cis-retinal + H+ + NADPH + O2 → 4-OH-9-cis-retinal + H2O + NADP+  (cytosol)
   Evidence: PMID 9647871

6. MAR03036, EC 1.14.99.1
   H2O + 2 NAD+ + Vitamin A2 ⇌ 3 H+ + 2 NADH + All-Trans-3,4-Didehydroretinoate  (cytosol)
   Evidence: PMID 9647871

7. MAR03041, EC 2.1.1.6
   13,14-Epoxy-Retinol ⇌ 14-Hydroxy-4,14-Retro-Retinol  (cytosol)
   Evidence: PMID 9647871

8. MAR03131
   H2O + 13,14-Epoxy-Retinol ⇌ 13,14-Dihydroxy-Retinol  (cytosol)
   Evidence: PMID 7642543